Beta-ketoadipate pathway in Halomonas heilongjiangensis

Class: Aromatic compound metabolism. Proteins placed by automatic annotation (unreviewed entries).

Sub-pathway: 5-oxo-4,5-dihydro-2-furylacetate from catechol
Step 1 of 3: catechol 1,2-dioxygenase (EC 1.13.11.1). Genes: catA (C1H66_10260, A0A2N7TMY9), catA (C1H66_10320, A0A2N7TN04), catA (C1H66_06820, A0A2N7TPY1)
  catechol + O2 = cis,cis-muconate + 2 H(+) [RHEA:23852]
Step 3 of 3: muconolactone Delta-isomerase (EC 5.3.3.4). Genes: catC (C1H66_10220, A0A2N7TMY3), catC (C1H66_10300, A0A2N7TN08)
  (S)-muconolactone = (4,5-dihydro-5-oxofuran-2-yl)-acetate [RHEA:12348]
